Organism: Cryptotermes secundus. Proteins placed by automatic annotation (unreviewed entries).

Sub-pathway: 5-phospho-alpha-D-ribose 1-diphosphate from D-ribose 5-phosphate (route I)
Step 1 of 1: ribose-phosphate diphosphokinase (EC 2.7.6.1). Genes: PRPS2_1 (B7P43_G10435, A0A2J7PHH9)
  D-ribose 5-phosphate + ATP = 5-phospho-alpha-D-ribose 1-diphosphate + AMP + H(+) [RHEA:15609]

Pathway: 5-phospho-alpha-D-ribose 1-diphosphate biosynthesis (metabolic intermediate biosynthesis) in Cryptotermes secundus.
